A KEGG organism pathway
Organism: Pseudomonas tremae (Prokaryotes > Bacteria > other Gammaproteobacteria > Pseudomonas)
Derived from the reference map by orthology, which does not show that the pathway is active here.
Only part of this genome's gene assignments is listed here.

## Reactions
- 3-Hydroxy-3-(4-methylpent-3-en-1-yl)glutaryl-CoA => 7-Methyl-3-oxo-6-octenoyl-CoA. 3-Hydroxy-3-(4-methylpent-3-en-1-yl)glutaryl-CoA <=> 7-Methyl-3-oxo-6-octenoyl-CoA + Acetate (R08090, EC 4.1.3.4). Catalysed by hydroxymethylglutaryl-CoA lyase: I9H09_13230.
- 7-Methyl-3-oxo-6-octenoyl-CoA => 5-Methylhex-4-enoyl-CoA. 7-Methyl-3-oxo-6-octenoyl-CoA + CoA <=> 5-Methylhex-4-enoyl-CoA + Acetyl-CoA (R08091, EC 2.3.1.16). Catalysed by acetyl-CoA acyltransferase: fadA (I9H09_10265).
- (2E)-5-Methylhexa-2,4-dienoyl-CoA => 3-Hydroxy-5-methylhex-4-enoyl-CoA. (2E)-5-Methylhexa-2,4-dienoyl-CoA + H2O <=> 3-Hydroxy-5-methylhex-4-enoyl-CoA (R08093, EC 4.2.1.17). Catalysed by enoyl-CoA hydratase: I9H09_11485; 3-hydroxyacyl-CoA dehydrogenase / enoyl-CoA hydratase / 3-hydroxybutyryl-CoA epimerase / enoyl-CoA isomerase: fadB (I9H09_10260).
- 3-Hydroxy-5-methylhex-4-enoyl-CoA => 5-Methyl-3-oxo-4-hexenoyl-CoA. 3-Hydroxy-5-methylhex-4-enoyl-CoA + NAD+ <=> 5-Methyl-3-oxo-4-hexenoyl-CoA + NADH + H+ (R08094, EC 1.1.1.35). Catalysed by 3-hydroxyacyl-CoA dehydrogenase / enoyl-CoA hydratase / 3-hydroxybutyryl-CoA epimerase / enoyl-CoA isomerase: fadB.
- 5-Methyl-3-oxo-4-hexenoyl-CoA => 3-Methylcrotonyl-CoA. 5-Methyl-3-oxo-4-hexenoyl-CoA + CoA <=> 3-Methylcrotonyl-CoA + Acetyl-CoA (R08095, EC 2.3.1.16). Catalysed by acetyl-CoA acyltransferase: fadA.
- cis-2-Methyl-5-isopropylhexa-2,5-dienoyl-CoA => 3-Hydroxy-2,6-dimethyl-5-methylene-heptanoyl-CoA. cis-2-Methyl-5-isopropylhexa-2,5-dienoyl-CoA + H2O <=> 3-Hydroxy-2,6-dimethyl-5-methylene-heptanoyl-CoA (R06411, EC 4.2.1.17). Catalysed by enoyl-CoA hydratase: I9H09_11485; 3-hydroxyacyl-CoA dehydrogenase / enoyl-CoA hydratase / 3-hydroxybutyryl-CoA epimerase / enoyl-CoA isomerase: fadB.
- trans-2-Methyl-5-isopropylhexa-2,5-dienoyl-CoA => 3-Hydroxy-2,6-dimethyl-5-methylene-heptanoyl-CoA. trans-2-Methyl-5-isopropylhexa-2,5-dienoyl-CoA + H2O <=> 3-Hydroxy-2,6-dimethyl-5-methylene-heptanoyl-CoA (R06412, EC 4.2.1.17). Catalysed by enoyl-CoA hydratase: I9H09_11485; 3-hydroxyacyl-CoA dehydrogenase / enoyl-CoA hydratase / 3-hydroxybutyryl-CoA epimerase / enoyl-CoA isomerase: fadB.

The pathway described above: Pinene, camphor and geraniol degradation - Pseudomonas tremae
KEGG pathway ptre00907
Class: Metabolism > Metabolism of terpenoids and polyketides
